One subsystem of EMBL GEMs Geodermatophilus soli DSM 45843, a genome-scale metabolic model of Geodermatophilus soli DSM 45843: 5 reactions and 3 genes.
The model file names no subsystems; reactions are grouped by the subsystem or pathway that their identifiers have in BiGG, VMH, KEGG or MetaCyc, so a group may be only a fragment of its pathway.

1. Palmitoyl CoA desaturase  n C160CoA   n C161CoA, EC 1.14.19.1
   H+ + Nicotinamide adenine dinucleotide phosphate - reduced + O2 + Palmitoyl-CoA (n-C16:0CoA) => 2 H2O + Hexadecenoyl-CoA (n-C16:1CoA) + Nicotinamide adenine dinucleotide phosphate  (cytosol)
   Genes: WP_091247737.1

2. Stearoyl CoA desaturase  n C180CoA   n C181CoA, EC 1.14.19.1
   H+ + Nicotinamide adenine dinucleotide phosphate - reduced + O2 + Stearoyl-CoA (n-C18:0CoA) => 2 H2O + Nicotinamide adenine dinucleotide phosphate + Octadecenoyl-CoA (n-C18:1CoA)  (cytosol)
   Genes: WP_091239514.1

3. Fatty acid synthase  n C140, EC 2.3.1.85
   Dodecanoate (n-C12:0) + 3 H+ + Malonyl-CoA + 2 Nicotinamide adenine dinucleotide phosphate - reduced => CO2 + Coenzyme A + H2O + 2 Nicotinamide adenine dinucleotide phosphate + Tetradecanoate (n-C14:0)  (cytosol)
   Genes: WP_091248973.1

4. FAS200
   3 H+ + Malonyl-CoA + 2 Nicotinamide adenine dinucleotide phosphate - reduced + Octadecanoate (n-C18:0) => CO2 + Coenzyme A + H2O + 2 Nicotinamide adenine dinucleotide phosphate + Arachidic acid  (cytosol)

5. PLCD
   H2O + Phosphatidyl 1D myo inositol => 1,2-Diacyl-sn-glycerol (dihexadecanoyl, n-C16:0) + H+ + 1D-myo-Inositol 1-phosphate  (cytosol)

Subsystem: Fatty Acid Metabolism